Carbohydrate metabolism > starch metabolism > biosynthesis > starch branching enzyme
Chenopodium quinoa, MapMan bin assignment (PLAZA 5.0)

Identifier: 3.2.2.5
Parent bin: Carbohydrate metabolism > starch metabolism > biosynthesis

Genes assigned to this bin (6):
- AUR62015829
- LOC110684699 (1,4-alpha-glucan-branching enzyme 2-2, chloroplastic/amyloplastic-like)
- LOC110699024 (1,4-alpha-glucan-branching enzyme 1, chloroplastic/amyloplastic-like)
- LOC110719784 (1,4-alpha-glucan-branching enzyme 1, chloroplastic/amyloplastic-like)
- LOC110720925 (1,4-alpha-glucan-branching enzyme 3, chloroplastic/amyloplastic-like)
- LOC110729360 (1,4-alpha-glucan-branching enzyme 1, chloroplastic/amyloplastic-like)
